Pathway: Motor proteins - Fusarium venenatum
KEGG pathway fvn04814
Organism: Fusarium venenatum (Eukaryotes > Fungi > Ascomycetes > Sordariomycetes)
Derived from the reference map by orthology, which does not show that the pathway is active here.
Class: Cellular Processes > Cell motility

[Genes]
- FVRRES_13113: uncharacterized protein [K10413]
- FVRRES_00594: uncharacterized protein [K10415]
- FVRRES_13366: uncharacterized protein [K10416]
- FVRRES_01112: uncharacterized protein [K10418]
- FVRRES_05218: uncharacterized protein [K10419]
- FVRRES_09136: uncharacterized protein [K04648]
- FVRRES_11283: uncharacterized protein [K10426]
- FVRRES_03764: uncharacterized protein [K10427]
- FVRRES_13531: uncharacterized protein [K10428]
- FVRRES_03843: uncharacterized protein [K16575]
- FVRRES_05244: uncharacterized protein [K10364]
- FVRRES_01509: uncharacterized protein [K10365]
- FVRRES_10093: uncharacterized protein [K16536]
- FVRRES_00561: uncharacterized protein [K07374]
- FVRRES_00819: uncharacterized protein [K07374]
- FVRRES_11308: uncharacterized protein [K07375]
- FVRRES_13202: uncharacterized protein [K07375]
- FVRRES_03403: uncharacterized protein [K10389]
- FVRRES_09206: uncharacterized protein [K10396; EC 5.6.1.3]
- FVRRES_03630: uncharacterized protein [K10392]
- FVRRES_00891: uncharacterized protein [K10398]
- FVRRES_01267: uncharacterized protein [K11498]
- FVRRES_08291: uncharacterized protein [K10401]
- FVRRES_09758: uncharacterized protein [K10393]
- FVRRES_02434: uncharacterized protein [K10405; EC 5.6.1.4]
- FVRRES_01719: uncharacterized protein [K10356]
- FVRRES_12300: uncharacterized protein [K10357]
- FVRRES_05361: uncharacterized protein [K10352]
- FVRRES_12142: uncharacterized protein [K10355]
- FVRRES_12269: uncharacterized protein [K17945]
